A KEGG organism pathway
Organism: Ahrensia marina (Prokaryotes > Bacteria > Alphaproteobacteria > Ahrensia)
Genes are placed on KEGG's reference pathway by orthology. The organism may not use every step.

## Reaction sequence 1
1) D-Glucose 1-phosphate => dTDP-glucose. dTTP + D-Glucose 1-phosphate <=> Diphosphate + dTDP-glucose (R02328, EC 2.7.7.24). Catalysed by glucose-1-phosphate thymidylyltransferase: rfbA (ABWH92_01200).
2) dTDP-glucose => dTDP-4-oxo-6-deoxy-D-glucose. dTDP-glucose <=> dTDP-4-oxo-6-deoxy-D-glucose + H2O (R06513, EC 4.2.1.46). Catalysed by dTDP-glucose 4,6-dehydratase: rfbB (ABWH92_01185).
3) dTDP-4-oxo-6-deoxy-D-glucose <=> dTDP-4-dehydro-beta-L-rhamnose (R06514, EC 5.1.3.13). Catalysed by dTDP-4-dehydrorhamnose 3,5-epimerase: rfbC (ABWH92_01190).
4) dTDP-4-dehydro-beta-L-rhamnose => dTDP-L-rhamnose. dTDP-L-rhamnose + NADP+ <=> dTDP-4-dehydro-beta-L-rhamnose + NADPH + H+ (R02777, EC 1.1.1.133). Catalysed by dTDP-4-dehydrorhamnose reductase: rfbD (ABWH92_01195).

The pathway described above: Polyketide sugar unit biosynthesis - Ahrensia marina
KEGG pathway amax00523
Class: Metabolism > Metabolism of terpenoids and polyketides

## Modules complete in this genome
  dTDP-L-Rha biosynthesis, Glc-1P => dTDP-L-Rha (M00793)
